One subsystem of EMBL GEMs Dasania marina DSM 21967, a genome-scale metabolic model of Dasania marina DSM 21967: 9 reactions and 7 genes.
The model file names no subsystems; reactions are grouped by the subsystem or pathway that their identifiers have in BiGG, VMH, KEGG or MetaCyc, so a group may be only a fragment of its pathway.

reaction | equation | compartment | EC | gene rule | PMID
Allantoinase | Allantoin + H2O → Allantoate + H+ | cytosol | 3.5.2.5 | - | -
GLYCL 2 | CO2 + 5,10-Methylenetetrahydrofolate + NADH + Ammonium → Glycine + NAD+ + 5,6,7,8-Tetrahydrofolate | cytosol | 2.1.2.10 | WP_019528007.1 or WP_019528471.1 or WP_019531503.1 | -
Carboxylic acid dissociation | CO2 + H2O ⇌ Carbonic acid | cytosol | - | WP_019528611.1 | -
Nitrate reductase (Menaquinol-8) (periplasm) | Menaquinol 8 [cytosol] + Nitrate [periplasm] → Menaquinone 8 [cytosol] + H2O [periplasm] + Nitrite [periplasm] | several | 1.7.99.4 | - | -
Nitrite Reductase (Menaquinole-8, periplasm) | 3 Menaquinol 8 [cytosol] + 2 H+ [periplasm] + Nitrite [periplasm] → 3 Menaquinone 8 [cytosol] + 2 H2O [periplasm] + Ammonium [periplasm] | several | - | - | -
Nitric oxide dioxygenase | NADH + 2 Nitric oxide + 2 O2 → H+ + NAD+ + 2 Nitrate | cytosol | 1.14.12.17 | WP_019529654.1 | -
Nitric oxide dioxygenase | NADPH + 2 Nitric oxide + 2 O2 → H+ + NADP+ + 2 Nitrate | cytosol | 1.14.12.17 | WP_019529654.1 | -
Nitric Oxide reductase (cytochrome b) periplasmic | Menaquinol 8 [cytosol] + 2 Nitric oxide [periplasm] → Menaquinone 8 [cytosol] + H2O [periplasm] + Nitrous oxide [periplasm] | several | - | WP_019530035.1 | -
Ureidoglycolate hydrolase | 2 H+ + H2O + (-)-Ureidoglycolate → CO2 + Glyoxylate + 2 Ammonium | cytosol | 3.5.3.19 | WP_019528427.1 | -

Subsystem: Nitrogen metabolism